MapMan bin: Clade-specific metabolism
Species: Marchantia polymorpha
Database: MapMan bin assignment (MapMan store resource 538)
Identifier: 30
Child terms with annotated genes: Clade-specific metabolism > Brassicaceae (7)

Clade-specific metabolism > Brassicaceae (7):
- mapoly0001s0104
- mapoly0001s0386
- mapoly0045s0032
- mapoly0069s0046
- mapoly0071s0064
- mapoly0081s0061
- mapoly0150s0021
